One subsystem of 2795027.4 (emmamglass/ProbioticsAndWomensHealth), a genome-scale metabolic model of Capnocytophaga periodontitidis: 7 reactions and 8 genes.
The model file names no subsystems; reactions are grouped by the subsystem or pathway that their identifiers have in BiGG, VMH, KEGG or MetaCyc, so a group may be only a fragment of its pathway.
Gene identifiers with a prefix, such as pru:PRU_2766, appear to be sequence matches in KEGG and can belong to other species.

1. Hydroxymethylpyrimidine Kinase (Phosphorylating), EC 2.7.1.49
   Toxopyrimidine + ATP ⇌ ADP + H+ + 4-Amino-5-phosphomethyl-2-methylpyrimidine  (cytosol)
   Genes: pru:PRU_2766 or pdn:HMPREF9137_0302

2. Hydroxymethylpyrimidine Phosphokinase, EC 2.7.4.7
   4-Amino-5-phosphomethyl-2-methylpyrimidine + ATP ⇌ 4-Amino-2-methyl-5-diphosphomethylpyrimidine + ADP  (cytosol)
   Genes: pru:PRU_2766 or pdn:HMPREF9137_0302

3. 1-Deoxy-D-Xylulose-5-Phosphate Synthase, EC 2.2.1.7
   Pyruvate + H+ + Glyceraldehyde3-phosphate → 1-deoxy-D-xylulose5-phosphate + CO2  (cytosol)
   Genes: capn:CBG49_04880

4. glycine oxidase, EC 1.4.3.19
   Glycine → Iminoglycine + 2 H+  (cytosol)
   Genes: capn:CBG49_02580

5. ATP:thiamin-phosphate phosphotransferase, EC 2.7.4.16
   Thiamine phosphate + ATP → TPP + ADP  (cytosol)
   Genes: capn:CBG49_06140

6. Thiamin Diphosphate Phosphohydrolase, EC 3.6.1.15
   H2O + TPP ⇌ Phosphate + H+ + Thiamine phosphate  (cytosol)
   Genes: cspu:CGC55_09045 or psuu:Psuf_007680

7. Rxnqt-4191.D, EC 3.1.3.-, 3.1.3.100, 3.1.3.2
   H2O + Thiamine phosphate → Thiamin + Phosphate + H+  (cytosol)
   Genes: cspu:CGC55_09045 or psuu:Psuf_007680 or capn:CBG49_06135

Subsystem: Thiamine metabolism